Organism: Streptomyces paradoxus. Proteins placed by automatic annotation (unreviewed entries).

Sub-pathway: (S)-malate from isocitrate
Step 2 of 2: malate synthase (EC 2.3.3.9). Genes: HNR57_000714 (A0A7W9T673)
  glyoxylate + acetyl-CoA + H2O = (S)-malate + CoA + H(+) [RHEA:18181]

Pathway: glyoxylate cycle (carbohydrate metabolism) in Streptomyces paradoxus.
